Organism: Actinidia chinensis
Source: MapMan bin assignment (PLAZA 5.0)

Genes assigned to this bin (2):
- Actinidia16566
- Actinidia05651

MapMan bin: Multi-process regulation > Programmed Cell Death (PCD) system > PCD regulatory protein (NSL1)
Identifier: 27.2.12
Parent bin: Multi-process regulation > Programmed Cell Death (PCD) system
